L-homocysteine biosynthesis in Aquicoccus porphyridii

Class: Amino-acid biosynthesis. Proteins placed by automatic annotation (unreviewed entries).

Sub-pathway: L-homocysteine from S-adenosyl-L-homocysteine
Step 1 of 1: adenosylhomocysteinase (EC 3.13.2.1). Genes: ahcY (FLO80_13325, A0A5A9Z885), ahcY (FLO80_04900, A0A5A9ZU62)
  S-adenosyl-L-homocysteine + H2O = L-homocysteine + adenosine [RHEA:21708]
